Photosynthesis > photophosphorylation > chlororespiration > NADH dehydrogenase-like (NDH) complex > assembly and maintenance > Cpn60 chaperonin heterodimer
Sorghum bicolor, MapMan bin assignment (PLAZA 5.0)

Identifier: 1.1.8.1.6.2
Parent bin: Photosynthesis > photophosphorylation > chlororespiration > NADH dehydrogenase-like (NDH) complex > assembly and maintenance
Child terms with annotated genes: Photosynthesis > photophosphorylation > chlororespiration > NADH dehydrogenase-like (NDH) complex > assembly and maintenance > Cpn60 chaperonin heterodimer > subunit alpha (3); Photosynthesis > photophosphorylation > chlororespiration > NADH dehydrogenase-like (NDH) complex > assembly and maintenance > Cpn60 chaperonin heterodimer > subunit beta (3)

Photosynthesis > photophosphorylation > chlororespiration > NADH dehydrogenase-like (NDH) complex > assembly and maintenance > Cpn60 chaperonin heterodimer > subunit alpha (3):
- LOC8059238 (ruBisCO large subunit-binding protein subunit alpha)
- LOC8059775 (ruBisCO large subunit-binding protein subunit alpha)
- LOC8061304 (ruBisCO large subunit-binding protein subunit alpha, chloroplastic)

Photosynthesis > photophosphorylation > chlororespiration > NADH dehydrogenase-like (NDH) complex > assembly and maintenance > Cpn60 chaperonin heterodimer > subunit beta (3):
- Sobic.001G437801
- LOC110434986 (ruBisCO large subunit-binding protein subunit beta, chloroplastic-like)
- LOC8066904 (ruBisCO large subunit-binding protein subunit beta, chloroplastic)
